Prephenate biosynthesis in Actinobacillus porcitonsillarum

Class: Metabolic intermediate biosynthesis. Proteins placed by automatic annotation (unreviewed entries).

Sub-pathway: prephenate from chorismate
Step 1 of 1: chorismate mutase (EC 5.4.99.5); prephenate dehydratase (EC 4.2.1.51). Genes: DDU33_05770 (A0A2U8FKY1)
  chorismate = prephenate [RHEA:13897]
  prephenate + H(+) = 3-phenylpyruvate + CO2 + H2O [RHEA:21648]

Not placed at a step:
Other members. Genes: DDU33_00495 (A0A2U8FGG3)
